Succinyl-CoA degradation in Aspergillus novofumigatus IBT 16806

Class: Ketone metabolism. Proteins placed by automatic annotation (unreviewed entries).

Sub-pathway: acetoacetyl-CoA from succinyl-CoA
Step 1 of 1: 3-oxoacid CoA-transferase (EC 2.8.3.5). Genes: P174DRAFT_515628 (A0A2I1BVZ4), P174DRAFT_239942 (A0A2I1C1N7), P174DRAFT_439766 (A0A2I1CBT8)
  a 3-oxo acid + succinyl-CoA = a 3-oxoacyl-CoA + succinate [RHEA:24564]
